Organism: Edaphobacter modestus. Proteins placed by automatic annotation (unreviewed entries).

Sub-pathway: acetyl-CoA from acetate
Step 1 of 2: acetate kinase (EC 2.7.2.1). Genes: ackA (BDD14_2233, A0A4Q7YSP2), ackA (BDD14_3699, A0A4Q7YW64)
  acetate + ATP = acetyl phosphate + ADP [RHEA:11352]

Pathway: acetyl-CoA biosynthesis (metabolic intermediate biosynthesis) in Edaphobacter modestus.
